Organism: cyanobacterium endosymbiont of Rhopalodia gibberula, genome GCF_003574135.1 (Cyanobacteriota); 19 of 24 orthologous groups of one pathway present.

- CysG, Uroporphyrinogen-III C-methyltransferase (COG0007; EC 2.1.1.107): RGRSB_RS03100 (WP_119259795.1, 509 aa), RGRSB_RS08320 (WP_119260643.1, 259 aa)
- CobF, Precorrin-2 methylase (COG2243; EC 2.1.1.130): RGRSB_RS06575 (WP_119260362.1, 243 aa)
- CobJ, Precorrin-3B methylase (COG1010; EC 2.1.1.131): RGRSB_RS01215 (WP_119259484.1, 615 aa)
- CobM, Precorrin-4 methylase (COG2875; EC 2.1.1.133;EC 2.1.1.271): RGRSB_RS06885 (WP_119260410.1, 257 aa)
- CobK, Precorrin-6x reductase (COG2099; EC 1.3.1.54): RGRSB_RS00125 (WP_119259292.1, 252 aa)
- CobL, Precorrin-6B methylase 1 (COG2241; EC 2.1.1.132): RGRSB_RS01460 (WP_119259523.1, 425 aa)
- CobL, Precorrin-6B methylase 2 (COG2242; EC 2.1.1.132): RGRSB_RS01460 (WP_119259523.1, 425 aa), RGRSB_RS02850 (WP_119259758.1, 196 aa)
- CobH, Precorrin-8X methylmutase CbiC/CobH (COG2082; EC 5.4.99.61): RGRSB_RS01465 (WP_119259524.1, 205 aa)
- CobB, Cobyrinic acid a,c-diamide synthase (COG1797; EC 6.3.5.9;EC6.3.5.11): RGRSB_RS06145 (WP_119260291.1, 478 aa)
- CobN, Cobalamin biosynthesis protein CobN, Mg-chelatase (COG1429; EC 6.6.1.2): RGRSB_RS02135 (WP_119259635.1, 1329 aa), RGRSB_RS08455 (WP_119260663.1, 1257 aa)
- BtuR, ATP:corrinoid adenosyltransferase (COG2109; EC 2.5.1.17): RGRSB_RS03845 (WP_119260947.1, 205 aa)
- CobQ, Cobyric acid synthase (COG1492; EC 6.3.5.10): RGRSB_RS00105 (WP_119259289.1, 494 aa)
- CbiB, Cobalamin biosynthesis protein CobD/CbiB (COG1270; EC 6.3.1.10): RGRSB_RS03820 (WP_119259911.1, 328 aa)
- CobU, Adenosyl cobinamide kinase/adenosyl cobinamide phosphate guanylyltransferase (COG2087; EC 2.7.7.62;EC 2.7.1.156): RGRSB_RS05100 (WP_119260120.1, 189 aa)
- CobS, Cobalamin synthase CobS (adenosylcobinamide-GDP ribazoletransferase) (COG0368; EC 2.7.8.26): RGRSB_RS06965 (WP_119260420.1, 261 aa)
- SirB, Sirohydrochlorin ferrochelatase (COG2138; EC 4.99.1.3): RGRSB_RS04675 (WP_119260051.1, 314 aa), RGRSB_RS08325 (WP_119260644.1, 271 aa)
- CbiG, Cobalt-precorrin 5A hydrolase (COG2073; EC 3.7.1.12): RGRSB_RS01215 (WP_119259484.1, 615 aa)
- CbiD, Cobalt-precorrin-5B methyltransferase (COG1903; EC 2.1.1.195): RGRSB_RS02635 (WP_172582017.1, 378 aa)
- CobT, NaMN:DMB phosphoribosyltransferase (COG2038; EC 2.4.2.21): RGRSB_RS02605 (WP_119259715.1, 366 aa)
Not found in this genome: CobT2 (COG4547), PduO (COG2096), CobY (COG2266), CbiK (COG4822), CbiZ (COG1865)

Pathway or system: Cobalamine/B12 biosynthesis.
